One subsystem of Oribacterium_sp._NK2B42_[OrispNK2B42_FD]-draft (thh32/MiMiC2), a genome-scale metabolic model of Oribacterium sp. NK2B42: 34 reactions and 2 genes.

1. Butanoate:CoA ligase (AMP-forming), EC 6.2.1.3
   ATP + CoA + Butyrate -> PPi + H+ + AMP + Butyryl-CoA  (cytosol)
   Genes: scaffold00019_19431_17932

2. Palmitate:CoA ligase (AMP-forming), EC 6.2.1.3
   ATP + CoA + Palmitate -> PPi + H+ + AMP + Palmitoyl-CoA  (cytosol)
   Genes: scaffold00019_19431_17932

3. hexadecanal:NADP+ delta2-oxidoreductase, EC 1.3.1.27
   H+ + NADPH + 2-trans-Hexadecenal -> NADP + Hexadecanal  (cytosol)
   Genes: scaffold00015_71634_70174

4. FACOAL140(ISO), EC 6.2.1.3
   ATP + CoA + fa1 -> PPi + AMP + fa1coa  (cytosol)
   Genes: scaffold00019_19431_17932

5. FACOAL150(anteiso), EC 6.2.1.3
   ATP + CoA + fa4 -> PPi + AMP + fa4coa  (cytosol)
   Genes: scaffold00019_19431_17932

6. FACOAL150(ISO), EC 6.2.1.3
   ATP + CoA + fa3 -> PPi + AMP + fa3coa  (cytosol)
   Genes: scaffold00019_19431_17932

7. FACOAL160(ISO), EC 6.2.1.3
   ATP + CoA + fa6 -> PPi + AMP + fa6coa  (cytosol)
   Genes: scaffold00019_19431_17932

8. FACOAL170(anteiso), EC 6.2.1.3
   ATP + CoA + fa12 -> PPi + AMP + fa12coa  (cytosol)
   Genes: scaffold00019_19431_17932

9. FACOAL170(ISO), EC 6.2.1.3
   ATP + CoA + fa11 -> PPi + AMP + fa11coa  (cytosol)
   Genes: scaffold00019_19431_17932

10. acyl-coenzyme A ligase, EC 6.2.1.3
   ATP + CoA + Myristic acid -> PPi + H+ + AMP + Myristoyl-CoA  (cytosol)
   Genes: scaffold00019_19431_17932

11. fatty-acid-CoA ligase (decanoate transport via vectoral Co-A coupling), EC 6.2.1.3
   ATP [cytosol] + CoA [cytosol] + H+ [extracellular space] + Decanoate [extracellular space] -> PPi [cytosol] + 2 H+ [cytosol] + AMP [cytosol] + Decanoyl-CoA [cytosol]
   Genes: scaffold00019_19431_17932

12. fatty-acid-CoA ligase (dodecanoate transport via vectoral Co-A coupling), EC 6.2.1.3
   ATP [cytosol] + CoA [cytosol] + H+ [extracellular space] + ddca [extracellular space] -> PPi [cytosol] + 2 H+ [cytosol] + AMP [cytosol] + Lauroyl-CoA [cytosol]
   Genes: scaffold00019_19431_17932

13. fatty-acid-CoA ligase (tetradecanoate transport via vectoral Co-A coupling), EC 6.2.1.3
   ATP [cytosol] + CoA [cytosol] + H+ [extracellular space] + Myristic acid [extracellular space] -> PPi [cytosol] + 2 H+ [cytosol] + AMP [cytosol] + Myristoyl-CoA [cytosol]
   Genes: scaffold00019_19431_17932

14. fatty-acid-CoA ligase (tetradecenoate transport via vectoral Co-A coupling), EC 6.2.1.3
   ATP [cytosol] + CoA [cytosol] + H+ [extracellular space] + tetradecenoate [extracellular space] -> PPi [cytosol] + H+ [cytosol] + AMP [cytosol] + Tetradecenoyl-CoA [cytosol]
   Genes: scaffold00019_19431_17932

15. fatty-acid-CoA ligase (hexadecanoate transport via vectoral Co-A coupling), EC 6.2.1.3
   ATP [cytosol] + CoA [cytosol] + H+ [extracellular space] + Palmitate [extracellular space] -> PPi [cytosol] + 2 H+ [cytosol] + AMP [cytosol] + Palmitoyl-CoA [cytosol]
   Genes: scaffold00019_19431_17932

16. fatty-acid-CoA ligase (hexadecenoate transport via vectoral Co-A coupling), EC 6.2.1.3
   ATP [cytosol] + CoA [cytosol] + H+ [extracellular space] + hexadecenoate [extracellular space] -> PPi [cytosol] + H+ [cytosol] + AMP [cytosol] + Hexadecenoyl-CoA [cytosol]
   Genes: scaffold00019_19431_17932

17. fatty-acid-CoA ligase (octadecanoate transport via vectoral Co-A coupling), EC 6.2.1.3
   ATP [cytosol] + CoA [cytosol] + H+ [extracellular space] + ocdca [extracellular space] -> PPi [cytosol] + 2 H+ [cytosol] + AMP [cytosol] + strcoa [cytosol]
   Genes: scaffold00019_19431_17932

18. fatty-acid-CoA ligase (octadecenoate transport via vectoral Co-A coupling), EC 6.2.1.3
   ATP [cytosol] + CoA [cytosol] + H+ [extracellular space] + octadecenoate [extracellular space] -> PPi [cytosol] + H+ [cytosol] + AMP [cytosol] + Octadecenoyl-CoA [cytosol]
   Genes: scaffold00019_19431_17932

19. fatty-acid-CoA ligase (hexanoate transport via vectoral Co-A coupling), EC 6.2.1.3
   ATP [cytosol] + CoA [cytosol] + H+ [extracellular space] + Hexanoate [extracellular space] -> PPi [cytosol] + 2 H+ [cytosol] + AMP [cytosol] + Hexanoyl-CoA [cytosol]
   Genes: scaffold00019_19431_17932

20. fatty-acid-CoA ligase (octanoate transport via vectoral Co-A coupling), EC 6.2.1.3
   ATP [cytosol] + CoA [cytosol] + H+ [extracellular space] + octanoate [extracellular space] -> PPi [cytosol] + 2 H+ [cytosol] + AMP [cytosol] + Octanoyl-CoA [cytosol]
   Genes: scaffold00019_19431_17932

21. octanoyl-CoA ligase, EC 6.2.1.3
   ATP + CoA + octanoate -> PPi + H+ + AMP + Octanoyl-CoA  (cytosol)
   Genes: scaffold00019_19431_17932

22. fatty-acid--CoA ligase (octadecynoate), EC 6.2.1.3
   ATP + CoA + octadecynoate -> PPi + AMP + Octadecynoyl-CoA  (cytosol)
   Genes: scaffold00019_19431_17932

23. acyl-coenzyme A ligase, EC 6.2.1.3
   ATP + CoA + ocdca -> PPi + H+ + AMP + strcoa  (cytosol)
   Genes: scaffold00019_19431_17932

24. acyl-coenzyme A ligase, EC 6.2.1.3
   ATP + CoA + ddca -> PPi + H+ + AMP + Lauroyl-CoA  (cytosol)
   Genes: scaffold00019_19431_17932

25. fatty-acid--CoA ligase (decanoate), peroxisomal, EC 6.2.1.3
   ATP + CoA + Decanoate -> PPi + H+ + AMP + Decanoyl-CoA  (cytosol)
   Genes: scaffold00019_19431_17932

26. fatty-acid--CoA ligase (Iso-C16:1), EC 6.2.1.3
   ATP + CoA + Fatty acid (Iso-C16:1) <-> PPi + H+ + AMP + Iso-C16:1 CoA  (cytosol)
   Genes: scaffold00019_19431_17932

27. fatty-acid--CoA ligase (anteiso-C17:1), EC 6.2.1.3
   ATP + CoA + Fatty acid (Anteiso-C17:1) <-> PPi + H+ + AMP + Anteiso-C17:1 CoA  (cytosol)
   Genes: scaffold00019_19431_17932

28. fatty-acid--CoA ligase (Iso-C17:1), EC 6.2.1.3
   ATP + CoA + Fatty acid (Iso-C17:1) <-> PPi + H+ + AMP + Iso-C17:1 CoA  (cytosol)
   Genes: scaffold00019_19431_17932

29. fatty-acid--CoA ligase (Iso-C14:0), EC 6.2.1.3
   ATP + CoA + fa1 -> PPi + AMP + Iso-C14:0 CoA  (cytosol)
   Genes: scaffold00019_19431_17932

30. fatty-acid--CoA ligase (anteiso-C15:0), EC 6.2.1.3
   ATP + CoA + fa4 -> PPi + AMP + Anteiso-C15:0 CoA  (cytosol)
   Genes: scaffold00019_19431_17932

31. fatty-acid--CoA ligase (Iso-C15:0), EC 6.2.1.3
   ATP + CoA + fa3 -> PPi + AMP + Iso-C15:0 CoA  (cytosol)
   Genes: scaffold00019_19431_17932

32. fatty-acid--CoA ligase (Iso-C16:0), EC 6.2.1.3
   ATP + CoA + fa6 -> PPi + AMP + Iso-C16:0 CoA  (cytosol)
   Genes: scaffold00019_19431_17932

33. fatty-acid--CoA ligase (Iso-C17:0), EC 6.2.1.3
   ATP + CoA + fa11 -> PPi + AMP + Iso-C17:0 CoA  (cytosol)
   Genes: scaffold00019_19431_17932

34. acyl coa transferase (c18:1(c9)), EC 6.2.1.3
   ATP + CoA + Oleate -> PPi + H+ + AMP + cis-octadec-9-enoyl-coa  (cytosol)
   Genes: scaffold00019_19431_17932

Genes: scaffold00019_19431_17932, scaffold00015_71634_70174

Subsystem: sphingosine and sphingosine-1-phosphate metabolism